Organism: Trifolium pratense

Inferred computationally, by protein orthology, from the curated rice pathway; names of forms and residue numbers follow that pathway's proteins.

Steps, following the curated links (steps without a link are placed after those that make their inputs):

1. Branched-chain amino acid aminotransferase
Reaction: 2OG + L-Val -> KIV + L-Glu
Takes place in: cytosol
Enzyme or catalyst: branched-chain-amino-acid transaminase, branched-chain-amino-acid:2-oxoglutarate transaminase activity (EC 2.6.1.42)
Where:
  2OG = 2-oxoglutarate(2-)
  L-Val = L-valine zwitterion
  KIV = 3-methyl-2-oxobutanoate
  L-Glu = L-glutamate(1-)
  branched-chain-amino-acid transaminase = any of Tp57577_TGAC_v2_gene27860, Tp57577_TGAC_v2_gene3085
Follows, from another pathway: dihydroxy-acid dehydratase
Followed by: step 2

2. 3-methyl-2-oxobutanoate hydroxymethyltransferase
Reaction: 5,10-methylene-THF + KIV + H2O -> 2-dehydropantoate + THF
Takes place in: cytosol
Enzyme or catalyst: Homologues of 3-methyl-2-oxobutanoate hydroxymethyltransferase (LOC_OS01G12560.1), 3-methyl-2-oxobutanoate hydroxymethyltransferase activity (EC 2.1.2.11)
Where:
  5,10-methylene-THF = (6R)-5,10-methylenetetrahydrofolic acid
  2-dehydropantoate = 2-dehydropantoic acid
  THF = (6S)-5,6,7,8-tetrahydrofolate(2-)
  Homologues of 3-methyl-2-oxobutanoate hydroxymethyltransferase (LOC_OS01G12560.1) = any of Tp57577_TGAC_v2_gene37181, LOC123885782, Tp57577_TGAC_v2_gene28294

3. Pantoate--beta-alanine ligase
Reaction: L-pantoate + b-Ala + ATP -> PanK + PPi + AMP
Takes place in: cytosol
Enzyme or catalyst: Tp57577_TGAC_v2_gene15281, pantoate-beta-alanine ligase activity (EC 6.3.2.1)
Where:
  L-pantoate = (R)-pantoate
  b-Ala = beta-alanine zwitterion
  PanK = (R)-pantothenate
Leads on, in another pathway, to: Pantothenate kinase

Genes (6): LOC123885782, Tp57577_TGAC_v2_gene15281, Tp57577_TGAC_v2_gene27860, Tp57577_TGAC_v2_gene28294, Tp57577_TGAC_v2_gene3085, Tp57577_TGAC_v2_gene37181

These steps make up the pathway: Pantothenate biosynthesis I
Plant Reactome R-TPR-1119496; GO: pantothenate biosynthetic process (GO:0015940)

Part of: Cofactor biosyntheses